EMBL GEMs Tsukamurella pulmonis DSM 44142: Glyoxylate Metabolism
Organism: Tsukamurella pulmonis DSM 44142
4 reactions and 3 genes.
The model file names no subsystems; reactions are grouped by the subsystem or pathway that their identifiers have in BiGG, VMH, KEGG or MetaCyc, so a group may be only a fragment of its pathway.

reaction | equation | compartment | EC | gene rule | PMID
GLXCL: Glyoxalate carboligase | 2 Glyoxylate + H+ => 2-Hydroxy-3-oxopropanoate + CO2 | cytosol | 4.1.1.47 | WP_068536843.1 | -
GLYCK: Glycerate kinase | ATP + (R)-Glycerate => 3-Phospho-D-glycerate + ADP + H+ | cytosol | 2.7.1.31 | WP_068566129.1 | -
GLYCLTDx: Glycolate dehydrogenase (NAD) | Glyoxylate + H+ + NADH => Glycolate + NAD+ | cytosol | 1.1.1.79 | WP_068568304.1 | -
OXACOAL | ATP + CoA + Oxalate => AMP + Oxalyl-CoA + Diphosphate | cytosol | 6.2.1.8 | - | -

Genes: WP_068536843.1, WP_068566129.1, WP_068568304.1